Pathway: Cysteine and methionine metabolism - Croceibacter atlanticus
KEGG pathway cat00270
Organism: Croceibacter atlanticus (Prokaryotes > Bacteria > Bacteroidota > Croceibacter)
Genes are placed on KEGG's reference pathway by orthology. The organism may not use every step.
Class: Metabolism > Amino acid metabolism

Cysteine and methionine are sulfur-containing amino acids. Cysteine is synthesized from serine through different pathways in different organism groups. In bacteria and plants, cysteine is converted from serine (via acetylserine) by transfer of hydrogen sulfide. In animals, methionine-derived homocysteine is used as sulfur source and its condensation product with serine (cystathionine) is converted to cysteine. Cysteine is metabolized to pyruvate in multiple routes. Methionine is an essential amino acid, which animals cannot synthesize. In bacteria and plants, methionine is synthesized from aspartate. S-Adenosylmethionine (SAM), synthesized from methionine and ATP, is a methyl group donor in many important transfer reactions including DNA methylation for regulation of gene expression. SAM may also be used to regenerate methionine in the methionine salvage pathway.

Methionine degradation (module M00035, complete in this genome)
1) L-Methionine => S-Adenosyl-L-methionine. Orthophosphate + Diphosphate + S-Adenosyl-L-methionine <=> ATP + L-Methionine + H2O (R00177, EC 2.5.1.6). Catalysed by S-adenosylmethionine synthetase: CA2559_05975.
2) S-Adenosyl-L-methionine => S-Adenosyl-L-homocysteine. S-Adenosyl-L-methionine + DNA cytosine <=> S-Adenosyl-L-homocysteine + 5-Methylcytosine in DNA (R04858, EC 2.1.1.37). Catalysed by DNA (cytosine-5)-methyltransferase 1: CA2559_00245.
3) S-Adenosyl-L-homocysteine => L-Homocysteine. S-Adenosyl-L-homocysteine + H2O <=> Adenosine + L-Homocysteine (R00192, EC 3.13.2.1). Catalysed by adenosylhomocysteinase: CA2559_03785.
4) L-Serine + L-Homocysteine => L-Cystathionine. L-Serine + L-Homocysteine <=> L-Cystathionine + H2O (R01290, EC 4.2.1.22). Catalysed by cystathionine beta-synthase: CA2559_00130, CA2559_08106.

Methionine biosynthesis, aspartate => homoserine => methionine (module M00017, partly present)
1) L-Aspartate => 4-Phospho-L-aspartate. ATP + L-Aspartate <=> ADP + 4-Phospho-L-aspartate (R00480, EC 2.7.2.4). Catalysed by aspartate kinase: CA2559_02310; bifunctional aspartokinase / homoserine dehydrogenase 1: CA2559_07425.
2) 4-Phospho-L-aspartate => L-Aspartate 4-semialdehyde. L-Aspartate 4-semialdehyde + Orthophosphate + NADP+ <=> 4-Phospho-L-aspartate + NADPH + H+ (R02291, EC 1.2.1.11). Catalysed by aspartate-semialdehyde dehydrogenase: CA2559_02400.
3) L-Aspartate 4-semialdehyde <=> L-Homoserine. L-Homoserine + NAD+ <=> L-Aspartate 4-semialdehyde + NADH + H+ (R01773, EC 1.1.1.3). Catalysed by homoserine dehydrogenase: CA2559_05990; bifunctional aspartokinase / homoserine dehydrogenase 1: CA2559_07425. Alternatively: L-Homoserine + NADP+ <=> L-Aspartate 4-semialdehyde + NADPH + H+ (R01775, EC 1.1.1.3). Catalysed by homoserine dehydrogenase: CA2559_05990; bifunctional aspartokinase / homoserine dehydrogenase 1: CA2559_07425.
4) L-Homoserine <=> O-Succinyl-L-homoserine. Reaction R01777. No gene is listed for this step.
5) O-Succinyl-L-homoserine => L-Cystathionine. Reaction R03260. No gene is listed for this step.
6) From the product of step 3: L-Homoserine => O-Phospho-L-homoserine. ATP + L-Homoserine <=> ADP + O-Phospho-L-homoserine (R01771, EC 2.7.1.39). Catalysed by homoserine kinase: CA2559_07415.
7) O-Phospho-L-homoserine => L-Cystathionine. Reaction R13363. No gene is listed for this step.
8) L-Cystathionine => L-Homocysteine. L-Cystathionine + H2O <=> L-Homocysteine + Ammonia + Pyruvate (R01286, EC 4.4.1.13). Catalysed by cysteine-S-conjugate beta-lyase: CA2559_02525, CA2559_09046.
9) L-Homocysteine => L-Methionine. Reaction R00946 or R04405. No gene is listed for this step.

Further reactions
L-Methionine => Methanethiol. L-Methionine + H2O <=> Methanethiol + Ammonia + 2-Oxobutanoate (R00654, EC 4.4.1.11). Catalysed by methionine-gamma-lyase: CA2559_12553.
Methanethiol => L-Methionine. O-Acetyl-L-homoserine + Methanethiol <=> L-Methionine + Acetate (R00651, EC 2.5.1.49). Catalysed by O-acetylhomoserine (thiol)-lyase: CA2559_05980.
O-Acetyl-L-homoserine => L-Homocysteine. O-Acetyl-L-homoserine + Hydrogen sulfide <=> L-Homocysteine + Acetate (R01287, EC 2.5.1.49). Catalysed by O-acetylhomoserine (thiol)-lyase: CA2559_05980.
O-Acetyl-L-homoserine => L-Homocysteine. O-Acetyl-L-homoserine + Thiosulfate + Thioredoxin + H+ <=> L-Homocysteine + Sulfite + Thioredoxin disulfide + Acetate (R02026). Catalysed by O-acetylhomoserine (thiol)-lyase: CA2559_05980.
2-Oxobutanoate <=> (S)-2-Aminobutanoate. (S)-2-Aminobutanoate + 2-Oxoglutarate <=> 2-Oxobutanoate + L-Glutamate (R10991, EC 2.6.1.42). Catalysed by branched-chain amino acid aminotransferase: CA2559_05235, CA2559_07060, CA2559_09633.
L-Cysteine <=> Pyruvate. L-Cysteine + H2O <=> Hydrogen sulfide + Pyruvate + Ammonia (R00782, EC 4.4.1.13). Catalysed by cysteine-S-conjugate beta-lyase: CA2559_02525, CA2559_09046.
3-Sulfino-L-alanine => 3-Sulfinylpyruvate. 3-Sulfino-L-alanine + 2-Oxoglutarate <=> 3-Sulfinylpyruvate + L-Glutamate (R02619, EC 2.6.1.1). Catalysed by aspartate aminotransferase: CA2559_07350, CA2559_07891.
L-Cysteine <=> Mercaptopyruvate. L-Cysteine + 2-Oxoglutarate <=> Mercaptopyruvate + Glutamate (R00896, EC 2.6.1.1). Catalysed by aspartate aminotransferase: CA2559_07350, CA2559_07891.
L-Cysteate <=> 3-Sulfopyruvate. L-Cysteate + 2-Oxoglutarate <=> 3-Sulfopyruvate + L-Glutamate (R02433, EC 2.6.1.1). Catalysed by aspartate aminotransferase: CA2559_07350, CA2559_07891.
L-Cystine => Thiocysteine. L-Cystine + H2O <=> Pyruvate + Ammonia + Thiocysteine (R02408, EC 4.4.1.13). Catalysed by cysteine-S-conjugate beta-lyase: CA2559_02525, CA2559_09046.
L-Serine => Dehydroalanine. L-Serine <=> Dehydroalanine + H2O (R00590, EC 4.3.1.17). Catalysed by L-serine dehydratase: CA2559_10673.
O-Phospho-L-serine <=> 3-Phosphonooxypyruvate. O-Phospho-L-serine + 2-Oxoglutarate <=> 3-Phosphonooxypyruvate + L-Glutamate (R04173, EC 2.6.1.52). Catalysed by phosphoserine aminotransferase: CA2559_08691.
3-Phosphonooxypyruvate <=> 3-Phospho-D-glycerate. 3-Phospho-D-glycerate + NAD+ <=> 3-Phosphonooxypyruvate + NADH + H+ (R01513, EC 1.1.1.95). Catalysed by D-3-phosphoglycerate dehydrogenase / 2-oxoglutarate reductase: CA2559_03740, CA2559_08686.
L-Methionine S-oxide => L-Methionine. L-Methionine + Thioredoxin disulfide + H2O <=> L-Methionine S-oxide + Thioredoxin (R02025, EC 1.8.4.14). Catalysed by L-methionine (R)-S-oxide reductase: CA2559_00550.
(2R)-3-Sulfolactate <=> 3-Sulfopyruvate. (2R)-3-Sulfolactate + NAD+ <=> 3-Sulfopyruvate + NADH + H+ (R07136, EC 1.1.1.37). Catalysed by malate dehydrogenase: CA2559_08746.

Compounds on the reference map, across all species
S-Adenosyl-L-methionine; S-Adenosyl-L-homocysteine; Pyruvate; L-Alanine; L-Aspartate; Glutathione; Sulfate; L-Serine; L-Methionine; Sulfite; L-Cysteine; 2-Oxobutanoate; L-Homocysteine; 5'-Methylthioadenosine; 3-Phospho-D-glycerate; L-Homoserine; Hydrogen sulfide; Methanethiol; L-Aspartate 4-semialdehyde; L-Cystine; L-Cysteate; 3-Sulfino-L-alanine; D-Cysteine; Mercaptopyruvate; O-Acetyl-L-serine; O-Phospho-L-serine; O-Acetyl-L-homoserine; O-Phospho-L-homoserine; O-Succinyl-L-homoserine; S-Adenosylmethioninamine; 4-Methylthio-2-oxobutanoic acid; 1-Aminocyclopropane-1-carboxylate; L-Homocystine; Thiocysteine; Dehydroalanine; L-Cystathionine; (S)-2-Aminobutanoate; L-Methionine S-oxide; 4-Phospho-L-aspartate; 5-Methylthio-D-ribose; N-Formylmethionine; 3-Phosphonooxypyruvate; S-Inosyl-L-homocysteine; S-Ribosyl-L-homocysteine; S-Methyl-5-thio-D-ribose 1-phosphate; S-Methyl-5-thio-D-ribulose 1-phosphate; Nicotianamine; Aminoacyl-L-methionine; S-Glutathionyl-L-cysteine; 3-Sulfinylpyruvate; 3-Sulfopyruvate; 3-Mercaptolactate; S-Sulfo-L-cysteine; Ethylene; 3-(Methylthio)propanoate; Sulfur dioxide; 1-Deoxy-D-xylulose 5-phosphate; HSO3-; (S)-3-Sulfolactate; (2R)-3-Sulfolactate; 1,2-Dihydroxy-5-(methylthio)pent-1-en-3-one; 2,3-Diketo-5-methylthiopentyl-1-phosphate; 2-Hydroxy-3-keto-5-methylthiopentenyl-1-phosphate; N-Acyl-L-homoserine lactone; 5'-S-Methyl-5'-thioinosine; gamma-L-Glutamyl-L-2-aminobutyrate; Ophthalmate; S-Methyl-1-thio-D-xylulose 5-phosphate

Modules complete in this genome
Methionine degradation (M00035)

Related pathways
Glycolysis / Gluconeogenesis; Alanine, aspartate and glutamate metabolism; Glycine, serine and threonine metabolism; Valine, leucine and isoleucine biosynthesis; Taurine and hypotaurine metabolism; Glutathione metabolism; Pyruvate metabolism; Propanoate metabolism; Pantothenate and CoA biosynthesis; Terpenoid backbone biosynthesis; Sulfur metabolism
